A KEGG organism pathway
Organism: Tessaracoccus sp. T2.5-30 (Prokaryotes > Bacteria > Actinomycetota > Tessaracoccus)
Derived from the reference map by orthology, which does not show that the pathway is active here.

Genes
* BKM78_10625: endonuclease III [K10773; EC 3.2.2.-, 4.2.99.18]
* BKM78_04670: uracil-DNA glycosylase [K03648; EC 3.2.2.27]
* BKM78_08930: adenine glycosylase [K03575; EC 3.2.2.31]
* BKM78_11355: 3-methyladenine DNA glycosylase [K03652; EC 3.2.2.21]
* BKM78_03260: DNA-formamidopyrimidine glycosylase [K10563; EC 3.2.2.23, 4.2.99.18]
* BKM78_06515: endonuclease VIII [K10563; EC 3.2.2.23, 4.2.99.18]
* BKM78_03440: DNA glycosylase [K05522; EC 3.2.2.-, 4.2.99.18]
* BKM78_03505: hypothetical protein [K05522; EC 3.2.2.-, 4.2.99.18]
* BKM78_06295: DNA-3-methyladenine glycosylase [K13529; EC 3.2.2.21]
* BKM78_04910: DNA-3-methyladenine glycosylase [K01246; EC 3.2.2.20]
* BKM78_10085: exodeoxyribonuclease III [K01142; EC 3.1.11.2]
* BKM78_11885: exodeoxyribonuclease III [K01142; EC 3.1.11.2]
* BKM78_07075: deoxyribonuclease IV [K01151; EC 3.1.21.2]
* BKM78_13040: DNA polymerase I [K02335; EC 2.7.7.7]
* BKM78_03450: DNA ligase (NAD(+)) LigA [K01972; EC 6.5.1.2]

The pathway described above: Base excision repair - Tessaracoccus sp. T2.5-30
KEGG pathway tez03410
Class: Genetic Information Processing > Replication and repair

Base excision repair (BER) is the predominant DNA damage repair pathway for the processing of small base lesions, derived from oxidation and alkylation damages. BER is normally defined as DNA repair initiated by lesion-specific DNA glycosylases and completed by either of the two sub-pathways: short-patch BER where only one nucleotide is replaced and long-patch BER where 2-13 nucleotides are replaced. Each sub-pathway of BER relies on the formation of protein complexes that assemble at the site of the DNA lesion and facilitate repair in a coordinated fashion. This process of complex formation appears to provide an increase in specificity and efficiency to the BER pathway, thereby facilitating the maintenance of genome integrity by preventing the accumulation of highly toxic repair intermediates.
